MapMan bin: Cell cycle organisation > mitosis and meiosis > meiotic recombination > DNA strand exchange > HOP2-MND1 presynaptic filament stabilization complex
Species: Vaccinium macrocarpon
Database: MapMan bin assignment (PLAZA 5.0)
Identifier: 13.3.5.4.5
Parent bin: Cell cycle organisation > mitosis and meiosis > meiotic recombination > DNA strand exchange
Child terms with annotated genes: Cell cycle organisation > mitosis and meiosis > meiotic recombination > DNA strand exchange > HOP2-MND1 presynaptic filament stabilization complex > component MND1 (1); Cell cycle organisation > mitosis and meiosis > meiotic recombination > DNA strand exchange > HOP2-MND1 presynaptic filament stabilization complex > component HOP2 (1)

Cell cycle organisation > mitosis and meiosis > meiotic recombination > DNA strand exchange > HOP2-MND1 presynaptic filament stabilization complex > component MND1 (1):
vmacro10828

Cell cycle organisation > mitosis and meiosis > meiotic recombination > DNA strand exchange > HOP2-MND1 presynaptic filament stabilization complex > component HOP2 (1):
- vmacro01371
